L-methionine biosynthesis via de novo pathway in Granulicella arctica

Class: Amino-acid biosynthesis. Proteins placed by automatic annotation (unreviewed entries).

Sub-pathway: L-homoserine from L-aspartate
Step 1 of 3: aspartate kinase (EC 2.7.2.4). Genes: HDF17_001741 (A0A7Y9PGR9)
  L-aspartate + ATP = 4-phospho-L-aspartate + ADP [RHEA:23776]
Step 2 of 3: aspartate-semialdehyde dehydrogenase (EC 1.2.1.11). Genes: asd (HDF17_001742, A0A7Y9PGT9)
  L-aspartate 4-semialdehyde + phosphate + NADP(+) = 4-phospho-L-aspartate + NADPH + H(+) [RHEA:24284]
Step 3 of 3: homoserine dehydrogenase (EC 1.1.1.3). Genes: HDF17_001704 (A0A7Y9PGE2)
  L-homoserine + NADP(+) = L-aspartate 4-semialdehyde + NADPH + H(+) [RHEA:15761]

Sub-pathway: L-methionine from L-homocysteine (MetE route)
Step 1 of 1: 5-methyltetrahydropteroyltriglutamate--homocysteine S-methyltransferase (EC 2.1.1.14). Genes: metE (HDF17_000696, A0A7Y9PEJ0)
  5-methyltetrahydropteroyltri-L-glutamate + L-homocysteine = tetrahydropteroyltri-L-glutamate + L-methionine [RHEA:21196]

Sub-pathway: L-methionine from L-homocysteine (MetH route)
Step 1 of 1: methionine synthase (EC 2.1.1.13). Genes: HDF17_002149 (A0A7Y9PHG2)
  (6S)-5-methyl-5,6,7,8-tetrahydrofolate + L-homocysteine = (6S)-5,6,7,8-tetrahydrofolate + L-methionine [RHEA:11172]
